MapMan bin: Protein homeostasis > ubiquitin-proteasome system > N-degron pathways
Species: Trochodendron aralioides
Database: MapMan bin assignment (PLAZA 5.0)
Identifier: 19.2.1
Parent bin: Protein homeostasis > ubiquitin-proteasome system
Child terms with annotated genes: Protein homeostasis > ubiquitin-proteasome system > N-degron pathways > Ac/N-degron pathway (7); Protein homeostasis > ubiquitin-proteasome system > N-degron pathways > Arg/N-degron pathway (18); Protein homeostasis > ubiquitin-proteasome system > N-degron pathways > Pro/N-degron pathway (25)

Protein homeostasis > ubiquitin-proteasome system > N-degron pathways > Ac/N-degron pathway (7):
- TAR624G0656
- TAR626G1627
- TAR381G0378
- TAR362G0220
- TAR628G0580
- TAR063G0001
- TAR381G0768

Protein homeostasis > ubiquitin-proteasome system > N-degron pathways > Arg/N-degron pathway (18):
TAR623G0018 TAR629G0794 TAR374G1014 TAR369G0630 TAR622G0842 TAR365G1159 TAR369G0014 TAR369G0818 TAR625G0467 TAR369G0161 TAR629G0207 TAR626G1665 TAR636G3184 TAR362G1148 TAR633G1267 TAR623G0226 TAR627G0922 TAR624G1269

Protein homeostasis > ubiquitin-proteasome system > N-degron pathways > Pro/N-degron pathway (25):
- TAR374G0339
- TAR624G0795
- TAR628G0992
- TAR628G0362
- TAR381G0745
- TAR624G0100
- TAR626G1842
- TAR624G1198
- TAR362G0874
- TAR633G1524
- TAR623G0888
- TAR376G0666
- TAR629G1425
- TAR627G0927
- TAR629G2552
- TAR626G1658
- TAR633G0593
- TAR381G0502
- TAR375G0960
- TAR636G0924
- TAR636G2716
- TAR623G1321
- TAR624G0727
- TAR636G0055
- TAR633G2156
